# Protein translocation > peroxisome > importomer translocation system > cargo-receptor system

Organism: Avicennia marina
Source: MapMan bin assignment (PLAZA 5.0)

Protein translocation > peroxisome > importomer translocation system > cargo-receptor system > component Pex5 (2):
MSTRG.16125, MSTRG.7048

Protein translocation > peroxisome > importomer translocation system > cargo-receptor system > component Pex7 (1):
- MSTRG.7412

Identifier: 23.4.1.1
Parent bin: Protein translocation > peroxisome > importomer translocation system
Child terms with annotated genes: Protein translocation > peroxisome > importomer translocation system > cargo-receptor system > component Pex5 (2); Protein translocation > peroxisome > importomer translocation system > cargo-receptor system > component Pex7 (1)
